Riboflavin biosynthesis in Anseongella ginsenosidimutans

Class: Cofactor biosynthesis. Proteins placed by automatic annotation (unreviewed entries).

Sub-pathway: 2-hydroxy-3-oxobutyl phosphate from D-ribulose 5-phosphate
Step 1 of 1: 3,4-dihydroxy-2-butanone-4-phosphate synthase (EC 4.1.99.12); GTP cyclohydrolase II (EC 3.5.4.25). Genes: ribBA (EDD80_101442, A0A4R3L1F2)
  D-ribulose 5-phosphate = (2S)-2-hydroxy-3-oxobutyl phosphate + formate + H(+) [RHEA:18457]
  GTP + 4 H2O = 2,5-diamino-6-hydroxy-4-(5-phosphoribosylamino)-pyrimidine + formate + 2 phosphate + 3 H(+) [RHEA:23704]

Sub-pathway: 5-amino-6-(D-ribitylamino)uracil from GTP
Step 2 of 4: diaminohydroxyphosphoribosylaminopyrimidine deaminase (EC 3.5.4.26); 5-amino-6-(5-phosphoribosylamino)uracil reductase (EC 1.1.1.193). Genes: EDD80_104203 (A0A4R3KS23)
  2,5-diamino-6-hydroxy-4-(5-phosphoribosylamino)-pyrimidine + H2O + H(+) = 5-amino-6-(5-phospho-D-ribosylamino)uracil + NH4(+) [RHEA:21868]
  5-amino-6-(5-phospho-D-ribitylamino)uracil + NADP(+) = 5-amino-6-(5-phospho-D-ribosylamino)uracil + NADPH + H(+) [RHEA:17845]

Sub-pathway: riboflavin from 2-hydroxy-3-oxobutyl phosphate and 5-amino-6-(D-ribitylamino)uracil
Step 1 of 2: 6,7-dimethyl-8-ribityllumazine synthase (EC 2.5.1.78). Genes: ribH (EDD80_11410, A0A4R3KLT3)
  (2S)-2-hydroxy-3-oxobutyl phosphate + 5-amino-6-(D-ribitylamino)uracil = 6,7-dimethyl-8-(1-D-ribityl)lumazine + phosphate + 2 H2O + H(+) [RHEA:26152]
